Organism: Agrobacterium tumefaciens. Proteins placed by automatic annotation (unreviewed entries).

Sub-pathway: 2-amino-4-hydroxy-6-hydroxymethyl-7,8-dihydropteridine diphosphate from 7,8-dihydroneopterin triphosphate
Step 3 of 4: dihydroneopterin aldolase (EC 4.1.2.25). Genes: RU07_21210 (A0A0D0J115)
  7,8-dihydroneopterin = 6-hydroxymethyl-7,8-dihydropterin + glycolaldehyde [RHEA:10540]

Sub-pathway: 7,8-dihydrofolate from 2-amino-4-hydroxy-6-hydroxymethyl-7,8-dihydropteridine diphosphate and 4-aminobenzoate
Step 1 of 2: dihydropteroate synthase (EC 2.5.1.15). Genes: RU07_21215 (A0A0D0JUI0)
  (7,8-dihydropterin-6-yl)methyl diphosphate + 4-aminobenzoate = 7,8-dihydropteroate + diphosphate [RHEA:19949]
Step 2 of 2: tetrahydrofolate synthase (EC 6.3.2.17). Genes: RU07_00855 (A0A0D0KAV8)
  (6S)-5,6,7,8-tetrahydrofolyl-(gamma-L-Glu)(n) + L-glutamate + ATP = (6S)-5,6,7,8-tetrahydrofolyl-(gamma-L-Glu)(n+1) + ADP + phosphate + H(+) [RHEA:10580]

Sub-pathway: 5,6,7,8-tetrahydrofolate from 7,8-dihydrofolate
Step 1 of 1: dihydrofolate reductase (EC 1.5.1.3). Genes: RU07_02860 (A0A0D0KYP8)
  (6S)-5,6,7,8-tetrahydrofolate + NADP(+) = 7,8-dihydrofolate + NADPH + H(+) [RHEA:15009]

Not placed at a step:
Other members. Genes: RU07_21205 (A0A0D0KR09)

Pathway: tetrahydrofolate biosynthesis (cofactor biosynthesis) in Agrobacterium tumefaciens.
